Organism: Metallosphaera yellowstonensis MK1. Proteins placed by automatic annotation (unreviewed entries).

Sub-pathway: carbamoyl phosphate from bicarbonate
Step 1 of 1: carbamoyl-phosphate synthase (glutamine-hydrolyzing) (EC 6.3.5.5). Genes: carA (MetMK1DRAFT_00031560, H2C985)
  hydrogencarbonate + L-glutamine + 2 ATP + H2O = carbamoyl phosphate + L-glutamate + 2 ADP + phosphate + 2 H(+) [RHEA:18633]
  L-glutamine + H2O = L-glutamate + NH4(+) [RHEA:15889]
Step 1 of 1: carbamoyl-phosphate synthase (glutamine-hydrolyzing) (EC 6.3.5.5); carbamoyl-phosphate synthase (ammonia) (EC 6.3.4.16). Genes: carB (MetMK1DRAFT_00031550, H2C984)
  hydrogencarbonate + L-glutamine + 2 ATP + H2O = carbamoyl phosphate + L-glutamate + 2 ADP + phosphate + 2 H(+) [RHEA:18633]
  hydrogencarbonate + NH4(+) + 2 ATP = carbamoyl phosphate + 2 ADP + phosphate + 2 H(+) [RHEA:18029]

Sub-pathway: L-arginine from L-ornithine and carbamoyl phosphate
Step 2 of 3: argininosuccinate synthase (EC 6.3.4.5). Genes: argG (MetMK1DRAFT_00031580, H2C987)
  L-citrulline + L-aspartate + ATP = 2-(N(omega)-L-arginino)succinate + AMP + diphosphate + H(+) [RHEA:10932]
Step 3 of 3: argininosuccinate lyase (EC 4.3.2.1). Genes: argH (MetMK1DRAFT_00031570, H2C986)
  2-(N(omega)-L-arginino)succinate = fumarate + L-arginine [RHEA:24020]

Not placed at a step:
Member: [amino group carrier protein]-gamma-(L-lysyl)-L-glutamate aminotransferase (EC 2.6.1.118); [amino-group carrier protein]-gamma-(L-ornithyl)-L-glutamate aminotransferase (EC 2.6.1.124). Genes: lysJ (MetMK1DRAFT_00019930, H2C619)
  [amino-group carrier protein]-C-terminal-gamma-(L-lysyl)-L-glutamate + 2-oxoglutarate = [amino-group carrier protein]-C-terminal-N-(1-carboxy-5-oxopentan-1-yl)-L-glutamine + L-glutamate [RHEA:41952]
  [amino-group carrier protein]-C-terminal-gamma-(L-ornithyl)-L-glutamate + 2-oxoglutarate = [amino-group carrier protein]-C-terminal-gamma-(L-glutamyl-5-semialdehyde)-L-glutamate + L-glutamate [RHEA:52672]
Member: [amino-group carrier protein]-L-glutamate 6-kinase (EC 2.7.2.19); [amino-group carrier protein]-L-2-aminoadipate 6-kinase (EC 2.7.2.17). Genes: lysZ (MetMK1DRAFT_00019890, H2C615)
  [amino-group carrier protein]-C-terminal-gamma-(L-glutamyl)-L-glutamate + ATP = [amino-group carrier protein]-C-terminal-gamma-(5-phospho-L-glutamyl)-L-glutamate + ADP [RHEA:52632]
  [amino-group carrier protein]-C-terminal-N-(1,4-dicarboxybutan-1-yl)-L-glutamine + ATP = [amino-group carrier protein]-C-terminal-N-(1-carboxy-5-phosphooxy-5-oxopentan-1-yl)-L-glutamine + ADP [RHEA:41944]
Member: [amino-group carrier protein]-5-phospho-L-glutamate reductase (EC 1.2.1.106); [amino-group carrier protein]-6-phospho-L-2-aminoadipate reductase (EC 1.2.1.103). Genes: lysY (MetMK1DRAFT_00019880, H2C614)
  [amino-group carrier protein]-C-terminal-gamma-(L-glutamyl-5-semialdehyde)-L-glutamate + phosphate + NADP(+) = [amino-group carrier protein]-C-terminal-gamma-(5-phospho-L-glutamyl)-L-glutamate + NADPH + H(+) [RHEA:52668]
  [amino-group carrier protein]-C-terminal-N-(1-carboxy-5-oxopentan-1-yl)-L-glutamine + phosphate + NADP(+) = [amino-group carrier protein]-C-terminal-N-(1-carboxy-5-phosphooxy-5-oxopentan-1-yl)-L-glutamine + NADPH + H(+) [RHEA:41948]
Member: [amino group carrier protein]-ornithine hydrolase (EC 3.5.1.132); [amino group carrier protein]-lysine hydrolase (EC 3.5.1.130). Genes: lysK (MetMK1DRAFT_00019940, H2C620)
  [amino-group carrier protein]-C-terminal-gamma-(L-ornithyl)-L-glutamate + H2O = [amino-group carrier protein]-C-terminal-L-glutamate + L-ornithine [RHEA:52676]
  [amino-group carrier protein]-C-terminal-gamma-(L-lysyl)-L-glutamate + H2O = [amino-group carrier protein]-C-terminal-L-glutamate + L-lysine [RHEA:48684]

Pathway: L-arginine biosynthesis (amino-acid biosynthesis) in Metallosphaera yellowstonensis MK1.
